Cysteine and methionine metabolism - Iodobacter fluviatilis
KEGG pathway ifl00270
Organism: Iodobacter fluviatilis (Prokaryotes > Bacteria > Betaproteobacteria > Iodobacter)
Genes are placed on KEGG's reference pathway by orthology. The organism may not use every step.
Only part of this genome's gene assignments is listed here.
Class: Metabolism > Amino acid metabolism

Reactions
- S-Adenosyl-L-methionine => S-Adenosylmethioninamine. S-Adenosyl-L-methionine + H+ <=> S-Adenosylmethioninamine + CO2 (R00178, EC 4.1.1.50). Catalysed by S-adenosylmethionine decarboxylase: speD (C1H71_10975).
- 5'-Methylthioadenosine => 5-Methylthio-D-ribose. 5'-Methylthioadenosine + H2O <=> Adenine + 5-Methylthio-D-ribose (R01401, EC 3.2.2.9). Catalysed by adenosylhomocysteine nucleosidase: C1H71_00245.
- L-Cystathionine => L-Homocysteine. L-Cystathionine + H2O <=> L-Homocysteine + Ammonia + Pyruvate (R01286, EC 4.4.1.13). Catalysed by cysteine-S-conjugate beta-lyase: C1H71_13890.
- S-Adenosyl-L-homocysteine => S-Ribosyl-L-homocysteine. S-Adenosyl-L-homocysteine + H2O <=> S-Ribosyl-L-homocysteine + Adenine (R00194, EC 3.2.2.9). Catalysed by adenosylhomocysteine nucleosidase: C1H71_00245.
- L-Serine <=> O-Acetyl-L-serine. L-Serine + Acetyl-CoA <=> O-Acetyl-L-serine + CoA (R00586, EC 2.3.1.30). Catalysed by serine O-acetyltransferase: cysE (C1H71_14760).
- (S)-2-Aminobutanoate => gamma-L-Glutamyl-L-2-aminobutyrate. ATP + L-Glutamate + (S)-2-Aminobutanoate <=> ADP + Orthophosphate + gamma-L-Glutamyl-L-2-aminobutyrate (R10993, EC 6.3.2.2). Catalysed by glutamate---cysteine ligase: gshA (C1H71_10895).
- L-Cysteine <=> Pyruvate. L-Cysteine + H2O <=> Hydrogen sulfide + Pyruvate + Ammonia (R00782, EC 4.4.1.13). Catalysed by cysteine-S-conjugate beta-lyase: C1H71_13890.
- L-Cystine => Thiocysteine. L-Cystine + H2O <=> Pyruvate + Ammonia + Thiocysteine (R02408, EC 4.4.1.13). Catalysed by cysteine-S-conjugate beta-lyase: C1H71_13890.
- (2R)-3-Sulfolactate <=> 3-Sulfopyruvate. (2R)-3-Sulfolactate + NAD+ <=> 3-Sulfopyruvate + NADH + H+ (R07136, EC 1.1.1.37). Catalysed by malate dehydrogenase: C1H71_15570.

Modules complete in this genome
- Cysteine biosynthesis, serine => cysteine (M00021)
